Organism: Brachypodium distachyon
Source: MapMan bin assignment (PLAZA 5.0)

Genes assigned to this bin (3):
- LOC100828127 (superoxide dismutase [Cu-Zn] 2)
- LOC100840092 (superoxide dismutase [Cu-Zn] 4A)
- LOC100831056 (superoxide dismutase [Cu-Zn], chloroplastic)

MapMan bin: Redox homeostasis > enzymatic reactive oxygen scavenging > superoxide dismutase activities > copper/zinc superoxide dismutase (CSD)
Identifier: 10.2.1.3
Parent bin: Redox homeostasis > enzymatic reactive oxygen scavenging > superoxide dismutase activities
